Thiamine diphosphate biosynthesis in Kineococcus aurantiacus

Class: Cofactor biosynthesis. Proteins placed by automatic annotation (unreviewed entries).

Sub-pathway: 4-amino-2-methyl-5-diphosphomethylpyrimidine from 5-amino-1-(5-phospho-D-ribosyl)imidazole
Step 2 of 3: hydroxymethylpyrimidine kinase (EC 2.7.1.49); phosphooxymethylpyrimidine kinase (EC 2.7.4.7). Genes: BJ968_001263 (A0A7Y9ATK4)
  4-amino-5-hydroxymethyl-2-methylpyrimidine + ATP = 4-amino-2-methyl-5-(phosphooxymethyl)pyrimidine + ADP + H(+) [RHEA:23096]
  4-amino-2-methyl-5-(phosphooxymethyl)pyrimidine + ATP = 4-amino-2-methyl-5-(diphosphooxymethyl)pyrimidine + ADP [RHEA:19893]

Sub-pathway: 4-methyl-5-(2-phosphoethyl)-thiazole from 5-(2-hydroxyethyl)-4-methylthiazole
Step 1 of 1: hydroxyethylthiazole kinase (EC 2.7.1.50). Genes: thiM (BJ968_001265, A0A7Y9ATE2)
  5-(2-hydroxyethyl)-4-methylthiazole + ATP = 4-methyl-5-(2-phosphooxyethyl)-thiazole + ADP + H(+) [RHEA:24212]

Sub-pathway: thiamine phosphate from 4-amino-2-methyl-5-diphosphomethylpyrimidine and 4-methyl-5-(2-phosphoethyl)-thiazole
Step 1 of 1: thiamine phosphate synthase (EC 2.5.1.3). Genes: thiE (BJ968_001264, A0A7Y9ATY5)
  2-[(2R,5Z)-2-carboxy-4-methylthiazol-5(2H)-ylidene]ethyl phosphate + 4-amino-2-methyl-5-(diphosphooxymethyl)pyrimidine + 2 H(+) = thiamine phosphate + CO2 + diphosphate [RHEA:47844]
  4-methyl-5-(2-phosphooxyethyl)-thiazole + 4-amino-2-methyl-5-(diphosphooxymethyl)pyrimidine + H(+) = thiamine phosphate + diphosphate [RHEA:22328]
  2-(2-carboxy-4-methylthiazol-5-yl)ethyl phosphate + 4-amino-2-methyl-5-(diphosphooxymethyl)pyrimidine + 2 H(+) = thiamine phosphate + CO2 + diphosphate [RHEA:47848]
Step 1 of 1: thiamine phosphate synthase (EC 2.5.1.3). Genes: thiE (BJ968_003186, A0A7Y9J1Y7)
  2-(2-carboxy-4-methylthiazol-5-yl)ethyl phosphate + 4-amino-2-methyl-5-(diphosphooxymethyl)pyrimidine + 2 H(+) = thiamine phosphate + CO2 + diphosphate [RHEA:47848]
  4-methyl-5-(2-phosphooxyethyl)-thiazole + 4-amino-2-methyl-5-(diphosphooxymethyl)pyrimidine + H(+) = thiamine phosphate + diphosphate [RHEA:22328]
  2-[(2R,5Z)-2-carboxy-4-methylthiazol-5(2H)-ylidene]ethyl phosphate + 4-amino-2-methyl-5-(diphosphooxymethyl)pyrimidine + 2 H(+) = thiamine phosphate + CO2 + diphosphate [RHEA:47844]

Sub-pathway: thiamine diphosphate from thiamine phosphate
Step 1 of 1: thiamine-phosphate kinase (EC 2.7.4.16). Genes: thiL (BJ968_000707, A0A7Y9ASD7)
  thiamine phosphate + ATP = thiamine diphosphate + ADP [RHEA:15913]

Not placed at a step:
Member: glycine oxidase (EC 1.4.3.19). Genes: BJ968_003187 (A0A7Y9J1X6)
  glycine + O2 + H2O = glyoxylate + H2O2 + NH4(+) [RHEA:11532]
Member: thiazole synthase (EC 2.8.1.10). Genes: thiG (BJ968_003189, A0A7Y9J210)
  [ThiS sulfur-carrier protein]-C-terminal-Gly-aminoethanethioate + 2-iminoacetate + 1-deoxy-D-xylulose 5-phosphate = [ThiS sulfur-carrier protein]-C-terminal Gly-Gly + 2-[(2R,5Z)-2-carboxy-4-methylthiazol-5(2H)-ylidene]ethyl phosphate + 2 H2O + H(+) [RHEA:26297]
